DTDP-L-rhamnose biosynthesis in Faecalibacterium prausnitzii

Class: Carbohydrate biosynthesis. Proteins placed by automatic annotation (unreviewed entries).

Member: dTDP-4-dehydrorhamnose 3,5-epimerase (EC 5.1.3.13). Genes: rfbC (FPPS064S07_02053, A0A1Q6Q743)
  dTDP-4-dehydro-6-deoxy-alpha-D-glucose = dTDP-4-dehydro-beta-L-rhamnose [RHEA:16969]
Other members. Genes: rmlD_1 (FPPS064S07_00859, A0A564U0T0), rmlD_2 (FPPS064S07_01298, A0A564UCP6)
